Organism: Rattus norvegicus (translated from human by orthology)

Regulation collected from pathway and interaction resources:
- Nedd4 activates [this gene product] [BioGRID, HINT, Lit-BM-17, SIGNOR, SPIKE; PMID 17116753, 21765395, 33961781, 15231748, 19953087]
- Itch inhibits [this gene product] [HINT, SIGNOR; PMID 22009753, 33961781]
- Myc (Myc proto-oncogene protein) inhibits [this gene product] [SPIKE; PMID 17093053]
- Signalling regulators without a cited paper, each activates [this gene product]: Gga3 [Wang]
- A0A0G2JSI8 regulates transcription of [this gene product] [HTRIdb; PMID 20610535]
- Binding partners, no direction known: A0A8I5Y0P5 [HPRD, InnateDB, SPIKE; PMID 15231748]; A0A8I6AL23 [HINT, HPRD, Lit-BM-17, SPIKE; PMID 22733818, 15231748]; A6IHR3 [HPRD, SPIKE; PMID 15231748]; A6IS23 [HPRD, SPIKE; PMID 15231748]; Ankrd13a [HPRD, SPIKE; PMID 15231748]; Dcun1d1 [HPRD, SPIKE; PMID 15231748]; Epn1 [HPRD, SPIKE; PMID 15231748]; Epn3 [HPRD, SPIKE; PMID 15231748]; Eps15 [HPRD, SPIKE; PMID 15231748]; Nedd4l [HINT, HPRD, SPIKE; PMID 33961781, 15231748]; Rnf168 [HPRD, SPIKE; PMID 15231748]; Tom1l2 [HPRD, SPIKE; PMID 15231748]; Uba52l1 [HPRD, SPIKE; PMID 15231748]; Wwp1 [HPRD, SPIKE; PMID 15231748, 16713569]

Target: Laptm5
Identifier: A0A9K3Y751